DUMP biosynthesis in Donacobius atricapilla

Class: Pyrimidine metabolism. Proteins placed by automatic annotation (unreviewed entries).

Sub-pathway: dUMP from dCTP (dUTP route)
Step 2 of 2: dUTP diphosphatase (EC 3.6.1.23). Genes: Dut (DONATR_R06298, A0A851JZ00)
  dUTP + H2O = dUMP + diphosphate + H(+) [RHEA:10248]
